Protein lipoylation via exogenous pathway in Sparus aurata

Class: Protein modification. Proteins placed by automatic annotation (unreviewed entries).

Other members. Genes: lipt1 (A0A671UBG1)
